One subsystem of EMBL GEMs Flavobacterium granuli DSM 19729, a genome-scale metabolic model of Flavobacterium granuli DSM 19729: 3 reactions and 1 gene.
The model file names no subsystems; reactions are grouped by the subsystem or pathway that their identifiers have in BiGG, VMH, KEGG or MetaCyc, so a group may be only a fragment of its pathway.

- H2O + Mannotetraose => D-Mannose + Mannotriose (beta-1,4) in the cytosol. Mannase, encoded by WP_072942107.1.
- H2O + Mannotriose (beta-1,4) => D-Mannose + Mannobiose (beta-1,4) in the cytosol. Mannase, encoded by WP_072942107.1.
- H2O + Mannobiose (beta-1,4) => 2 D-Mannose in the cytosol. Mannase, encoded by WP_072942107.1.

Subsystem: Mannan Metabolism